Cytoskeleton organisation
Hordeum vulgare, MapMan bin assignment (PLAZA 5.0)

Identifier: 20
Child terms with annotated genes: Cytoskeleton organisation > microtubular network (114); Cytoskeleton organisation > microfilament network (122); Cytoskeleton organisation > actin and tubulin folding (25); Cytoskeleton organisation > nuclear dynamics (16); Cytoskeleton organisation > plastid movement (10); Cytoskeleton organisation > cytoskeleton-plasma membrane-cell wall interface (3); Cytoskeleton organisation > endoplasmic reticulum-cytoskeleton-plasma membrane interface (15)

Cytoskeleton organisation > microtubular network (114):
- Horvu_MOREX_1H01G068900
- Horvu_MOREX_1H01G076600
- Horvu_MOREX_1H01G144400
- Horvu_MOREX_1H01G145200
- Horvu_MOREX_1H01G151000
- Horvu_MOREX_1H01G282300
- Horvu_MOREX_1H01G297100
- Horvu_MOREX_1H01G337200
- Horvu_MOREX_1H01G393000
- Horvu_MOREX_1H01G410800
- Horvu_MOREX_1H01G434700
- Horvu_MOREX_1H01G464100
- Horvu_MOREX_1H01G487700
- Horvu_MOREX_1H01G527500
- Horvu_MOREX_1H01G585600
- Horvu_MOREX_2H01G144500
- Horvu_MOREX_2H01G178900
- Horvu_MOREX_2H01G219900
- Horvu_MOREX_2H01G235800
- Horvu_MOREX_2H01G253300
- Horvu_MOREX_2H01G267900
- Horvu_MOREX_2H01G307400
- Horvu_MOREX_2H01G350500
- Horvu_MOREX_2H01G403000
- Horvu_MOREX_2H01G426800
- Horvu_MOREX_2H01G454800
- Horvu_MOREX_2H01G480000
- Horvu_MOREX_2H01G488300
- Horvu_MOREX_2H01G523500
- Horvu_MOREX_2H01G562500
- Horvu_MOREX_2H01G568100
- Horvu_MOREX_2H01G574800
- Horvu_MOREX_2H01G582900
- Horvu_MOREX_2H01G667000
- Horvu_MOREX_2H01G673500
- Horvu_MOREX_2H01G716500
- Horvu_MOREX_3H01G000400
- Horvu_MOREX_3H01G013300
- Horvu_MOREX_3H01G216600
- Horvu_MOREX_3H01G236600
- Horvu_MOREX_3H01G266600
- Horvu_MOREX_3H01G311700
- Horvu_MOREX_3H01G330200
- Horvu_MOREX_3H01G345600
- Horvu_MOREX_3H01G480500
- Horvu_MOREX_3H01G507600
- Horvu_MOREX_3H01G538800
- Horvu_MOREX_3H01G655100
- Horvu_MOREX_4H01G016500
- Horvu_MOREX_4H01G057400
- Horvu_MOREX_4H01G059300
- Horvu_MOREX_4H01G131100
- Horvu_MOREX_4H01G161100
- Horvu_MOREX_4H01G194200
- Horvu_MOREX_4H01G205900
- Horvu_MOREX_4H01G228200
- Horvu_MOREX_4H01G298100
- Horvu_MOREX_4H01G322000
- Horvu_MOREX_4H01G381100
- Horvu_MOREX_4H01G415300
- Horvu_MOREX_4H01G448700
- Horvu_MOREX_4H01G526500
- Horvu_MOREX_4H01G536700
- Horvu_MOREX_5H01G042200
- Horvu_MOREX_5H01G048100
- Horvu_MOREX_5H01G089000
- Horvu_MOREX_5H01G105200
- Horvu_MOREX_5H01G111000
- Horvu_MOREX_5H01G195600
- Horvu_MOREX_5H01G201300
- Horvu_MOREX_5H01G269900
- Horvu_MOREX_5H01G277300
- Horvu_MOREX_5H01G291800
- Horvu_MOREX_5H01G342800
- Horvu_MOREX_5H01G371300
- Horvu_MOREX_5H01G373200
- Horvu_MOREX_5H01G383700
- Horvu_MOREX_5H01G466100
- Horvu_MOREX_5H01G478500
- Horvu_MOREX_5H01G566300
- Horvu_MOREX_5H01G574700
- Horvu_MOREX_5H01G588900
- Horvu_MOREX_5H01G589200
- Horvu_MOREX_5H01G595900
- Horvu_MOREX_5H01G630300
- Horvu_MOREX_5H01G682800
- Horvu_MOREX_6H01G010100
- Horvu_MOREX_6H01G067300
- Horvu_MOREX_6H01G121200
- Horvu_MOREX_6H01G132900
- Horvu_MOREX_6H01G185900
- Horvu_MOREX_6H01G223400
- Horvu_MOREX_6H01G253500
- Horvu_MOREX_6H01G362300
- Horvu_MOREX_6H01G506900
- Horvu_MOREX_6H01G564900
- Horvu_MOREX_6H01G575400
- Horvu_MOREX_7H01G001700
- Horvu_MOREX_7H01G078800
- Horvu_MOREX_7H01G157500
- Horvu_MOREX_7H01G170500
- Horvu_MOREX_7H01G190900
- Horvu_MOREX_7H01G200400
- Horvu_MOREX_7H01G340700
- Horvu_MOREX_7H01G346400
- Horvu_MOREX_7H01G358300
- Horvu_MOREX_7H01G365800
- Horvu_MOREX_7H01G430600
- Horvu_MOREX_7H01G516400
- Horvu_MOREX_7H01G528200
- Horvu_MOREX_7H01G631800
- Horvu_MOREX_7H01G632700
- Horvu_MOREX_7H01G635700
- Horvu_MOREX_Un01G007300

Cytoskeleton organisation > microfilament network (122):
- Horvu_MOREX_1H01G012000
- Horvu_MOREX_1H01G015100
- Horvu_MOREX_1H01G041000
- Horvu_MOREX_1H01G066200
- Horvu_MOREX_1H01G073000
- Horvu_MOREX_1H01G106200
- Horvu_MOREX_1H01G142900
- Horvu_MOREX_1H01G162100
- Horvu_MOREX_1H01G165500
- Horvu_MOREX_1H01G206600
- Horvu_MOREX_1H01G223900
- Horvu_MOREX_1H01G226200
- Horvu_MOREX_1H01G272900
- Horvu_MOREX_1H01G277100
- Horvu_MOREX_1H01G299400
- Horvu_MOREX_1H01G304900
- Horvu_MOREX_1H01G443500
- Horvu_MOREX_1H01G456500
- Horvu_MOREX_1H01G476800
- Horvu_MOREX_1H01G485600
- Horvu_MOREX_1H01G502000
- Horvu_MOREX_1H01G518100
- Horvu_MOREX_1H01G600200
- Horvu_MOREX_2H01G042500
- Horvu_MOREX_2H01G062900
- Horvu_MOREX_2H01G083900
- Horvu_MOREX_2H01G094400
- Horvu_MOREX_2H01G117600
- Horvu_MOREX_2H01G127600
- Horvu_MOREX_2H01G140500
- Horvu_MOREX_2H01G170200
- Horvu_MOREX_2H01G231400
- Horvu_MOREX_2H01G236700
- Horvu_MOREX_2H01G256500
- Horvu_MOREX_2H01G271900
- Horvu_MOREX_2H01G291900
- Horvu_MOREX_2H01G338000
- Horvu_MOREX_2H01G441200
- Horvu_MOREX_2H01G479100
- Horvu_MOREX_2H01G482100
- Horvu_MOREX_2H01G538000
- Horvu_MOREX_2H01G564500
- Horvu_MOREX_2H01G593000
- Horvu_MOREX_2H01G620500
- Horvu_MOREX_3H01G107300
- Horvu_MOREX_3H01G107400
- Horvu_MOREX_3H01G124400
- Horvu_MOREX_3H01G186900
- Horvu_MOREX_3H01G207900
- Horvu_MOREX_3H01G265700
- Horvu_MOREX_3H01G300300
- Horvu_MOREX_3H01G328800
- Horvu_MOREX_3H01G347200
- Horvu_MOREX_3H01G401100
- Horvu_MOREX_3H01G412500
- Horvu_MOREX_3H01G421900
- Horvu_MOREX_3H01G440700
- Horvu_MOREX_3H01G458000
- Horvu_MOREX_3H01G480200
- Horvu_MOREX_3H01G511300
- Horvu_MOREX_3H01G555800
- Horvu_MOREX_3H01G657800
- Horvu_MOREX_3H01G699100
- Horvu_MOREX_3H01G722500
- Horvu_MOREX_4H01G044200
- Horvu_MOREX_4H01G045000
- Horvu_MOREX_4H01G051000
- Horvu_MOREX_4H01G055400
- Horvu_MOREX_4H01G116700
- Horvu_MOREX_4H01G156500
- Horvu_MOREX_4H01G230800
- Horvu_MOREX_4H01G267400
- Horvu_MOREX_4H01G300700
- Horvu_MOREX_4H01G343400
- Horvu_MOREX_4H01G357300
- Horvu_MOREX_4H01G399000
- Horvu_MOREX_4H01G423500
- Horvu_MOREX_4H01G427500
- Horvu_MOREX_4H01G461200
- Horvu_MOREX_5H01G000200
- Horvu_MOREX_5H01G064700
- Horvu_MOREX_5H01G078300
- Horvu_MOREX_5H01G125600
- Horvu_MOREX_5H01G210400
- Horvu_MOREX_5H01G215800
- Horvu_MOREX_5H01G234500
- Horvu_MOREX_5H01G274900
- Horvu_MOREX_5H01G279600
- Horvu_MOREX_5H01G282400
- Horvu_MOREX_5H01G467700
- Horvu_MOREX_5H01G524900
- Horvu_MOREX_5H01G550700
- Horvu_MOREX_5H01G562300
- Horvu_MOREX_5H01G595600
- Horvu_MOREX_5H01G630200
- Horvu_MOREX_5H01G666600
- Horvu_MOREX_5H01G673400
- Horvu_MOREX_5H01G673700
- Horvu_MOREX_5H01G673800
- Horvu_MOREX_5H01G701200
- Horvu_MOREX_5H01G725800
- Horvu_MOREX_5H01G752100
- Horvu_MOREX_6H01G148400
- Horvu_MOREX_6H01G174300
- Horvu_MOREX_6H01G309400
- Horvu_MOREX_6H01G309500
- Horvu_MOREX_6H01G317400
- Horvu_MOREX_6H01G378200
- Horvu_MOREX_6H01G434300
- Horvu_MOREX_6H01G478400
- Horvu_MOREX_6H01G509400
- Horvu_MOREX_6H01G537100
- Horvu_MOREX_6H01G577800
- Horvu_MOREX_6H01G578900
- Horvu_MOREX_7H01G110300
- Horvu_MOREX_7H01G216800
- Horvu_MOREX_7H01G273400
- Horvu_MOREX_7H01G343000
- Horvu_MOREX_7H01G423700
- Horvu_MOREX_7H01G477200
- Horvu_MOREX_7H01G662600
- Horvu_MOREX_7H01G696200

Cytoskeleton organisation > actin and tubulin folding (25):
- Horvu_MOREX_1H01G017100
- Horvu_MOREX_1H01G272100
- Horvu_MOREX_1H01G301100
- Horvu_MOREX_1H01G334900
- Horvu_MOREX_2H01G349800
- Horvu_MOREX_2H01G350100
- Horvu_MOREX_2H01G643200
- Horvu_MOREX_2H01G800200
- Horvu_MOREX_3H01G151400
- Horvu_MOREX_4H01G237100
- Horvu_MOREX_4H01G390300
- Horvu_MOREX_4H01G468600
- Horvu_MOREX_5H01G014400
- Horvu_MOREX_5H01G016500
- Horvu_MOREX_5H01G038400
- Horvu_MOREX_5H01G140600
- Horvu_MOREX_5H01G506500
- Horvu_MOREX_5H01G553300
- Horvu_MOREX_6H01G169500
- Horvu_MOREX_6H01G536900
- Horvu_MOREX_6H01G584900
- Horvu_MOREX_7H01G185600
- Horvu_MOREX_7H01G260600
- Horvu_MOREX_7H01G463300
- Horvu_MOREX_7H01G512300

Cytoskeleton organisation > nuclear dynamics (16):
Horvu_MOREX_1H01G112400, Horvu_MOREX_1H01G126800, Horvu_MOREX_2H01G491400, Horvu_MOREX_2H01G693200, Horvu_MOREX_3H01G206600, Horvu_MOREX_3H01G246200, Horvu_MOREX_3H01G309700, Horvu_MOREX_3H01G449300, Horvu_MOREX_3H01G500400, Horvu_MOREX_5H01G024900, Horvu_MOREX_5H01G417200, Horvu_MOREX_6H01G189200, Horvu_MOREX_6H01G422700, Horvu_MOREX_7H01G038800, Horvu_MOREX_7H01G289700, Horvu_MOREX_7H01G664800

Cytoskeleton organisation > plastid movement (10):
- Horvu_MOREX_3H01G401300
- Horvu_MOREX_2H01G204600
- Horvu_MOREX_5H01G522300
- Horvu_MOREX_3H01G207200
- Horvu_MOREX_7H01G200400
- Horvu_MOREX_1H01G393400
- Horvu_MOREX_3H01G380000
- Horvu_MOREX_1H01G588200
- Horvu_MOREX_4H01G404400
- Horvu_MOREX_1H01G329900

Cytoskeleton organisation > cytoskeleton-plasma membrane-cell wall interface (3):
Horvu_MOREX_2H01G043200, Horvu_MOREX_3H01G556800, Horvu_MOREX_4H01G403300

Cytoskeleton organisation > endoplasmic reticulum-cytoskeleton-plasma membrane interface (15):
Horvu_MOREX_1H01G294000 Horvu_MOREX_2H01G140500 Horvu_MOREX_2H01G559800 Horvu_MOREX_2H01G594300 Horvu_MOREX_3H01G044200 Horvu_MOREX_3H01G624900 Horvu_MOREX_5H01G071400 Horvu_MOREX_6H01G069700 Horvu_MOREX_6H01G360000 Horvu_MOREX_6H01G367400 Horvu_MOREX_6H01G377400 Horvu_MOREX_7H01G402800 Horvu_MOREX_7H01G403700 Horvu_MOREX_7H01G508300 Horvu_MOREX_7H01G714700
